FAD biosynthesis in Alteraurantiacibacter buctensis

Class: Cofactor biosynthesis. Proteins placed by automatic annotation (unreviewed entries).

Sub-pathway: FAD from FMN
Step 1 of 1: FAD synthase (EC 2.7.7.2). Genes: GRI99_14435 (A0A844Z2T7)
  FMN + ATP + H(+) = FAD + diphosphate [RHEA:17237]
Step 1 of 1: FAD synthase (EC 2.7.7.2); riboflavin kinase (EC 2.7.1.26). Genes: GRI99_02970 (A0A844YQI0)
  FMN + ATP + H(+) = FAD + diphosphate [RHEA:17237]
  riboflavin + ATP = FMN + ADP + H(+) [RHEA:14357]
